Organism: Lotus japonicus
Source: MapMan bin assignment (PLAZA 5.0)

Genes assigned to this bin (1):
- Lj4g0014551

MapMan bin: Lipid metabolism > glycerolipid biosynthesis > diacylglycerol > phosphatidate phosphatase (LPP-beta)
Identifier: 5.2.2.2
Parent bin: Lipid metabolism > glycerolipid biosynthesis > diacylglycerol
